EMBL GEMs Brevibacillus choshinensis DSM 8552: Murein Biosynthesis
Organism: Brevibacillus choshinensis DSM 8552
12 reactions and 11 genes.
The model file names no subsystems; reactions are grouped by the subsystem or pathway that their identifiers have in BiGG, VMH, KEGG or MetaCyc, so a group may be only a fragment of its pathway.

1. N-Acetylneuraminate pyruvate-lyase (ACNPLYS), EC 2.5.1.56
   N-Acetyl-D-mannosamine + H2O + Phosphoenolpyruvate => N-Acetylneuraminate + Phosphate  (cytosol)
   Genes: WP_055745610.1

2. Murein D,D-carboxypeptidase (murein5p3p) (periplasm) (MDDCP5pp), EC 3.4.16.4
   H2O + Two linked disacharide pentapeptide and tripeptide murein units (uncrosslinked, middle of chain) => D-Alanine + Two linked disacharide tetrapeptide and tripeptide murein units (uncrosslinked, middle of chain)  (periplasm)
   Genes: WP_055744165.1 or WP_055744237.1 or WP_055746025.1

3. Murein polymerizing transglycosylase (MPTG)
   2 Undecaprenyl-diphospho-N-acetylmuramoyl-(N-acetylglucosamine)-L-ala-D-glu-meso-2,6-diaminopimeloyl-D-ala-D-ala [cytosol] => 2 H+ [cytosol] + 2 Undecaprenyl diphosphate [cytosol] + Two linked disacharide pentapeptide murein units (uncrosslinked, middle of chain) [periplasm]
   Genes: WP_055743703.1 or WP_055745734.1 or WP_055746708.1 or (WP_055742955.1 and WP_055743703.1)

4. Murein crosslinking transpeptidase 1A:(A2pm->D-ala) (periplasm) (MCTP1App)
   Two linked disacharide pentapeptide murein units (uncrosslinked, middle of chain) => D-Alanine + Two disacharide linked murein units, pentapeptide crosslinked tetrapeptide (A2pm->D-ala) (middle of chain)  (periplasm)
   Genes: WP_055743103.1 or WP_055743703.1 or WP_055745095.1 or WP_055746264.1

5. Murein D,D-carboxypeptidase (murein5px4p) (periplasm) (MDDCP1pp), EC 3.4.16.4
   H2O + Two disacharide linked murein units, pentapeptide crosslinked tetrapeptide (A2pm->D-ala) (middle of chain) => D-Alanine + Two disacharide linked murein units, tetrapeptide corsslinked tetrapeptide (A2pm->D-ala) (middle of chain)  (periplasm)
   Genes: WP_055744165.1 or WP_055744237.1 or WP_055746025.1

6. Murein crosslinking transpeptidase 1B:(A2pm->A2pm) (periplasm) (MCTP1Bpp)
   Two linked disacharide pentapeptide murein units (uncrosslinked, middle of chain) => D-Alanyl-D-alanine + Two disacharide linked murein units, pentapeptide corsslinked tripeptide (A2pm->A2pm) (middle of chain)  (periplasm)
   Genes: WP_055743103.1 or WP_055743703.1

7. Murein L,D-carboxypeptidase (murein5px3p) (periplasm) (MLDCP3App), EC 3.4.17.13
   H2O + Two disacharide linked murein units, pentapeptide corsslinked tripeptide (A2pm->A2pm) (middle of chain) => D-Alanyl-D-alanine + Two disacharide linked murein units, tripeptide crosslinked tripeptide (A2pm->A2pm) (middle of chain)  (periplasm)

8. Murein D,D-carboxypeptidase (murein5p5p) (periplasm) (MDDCP3pp), EC 3.4.16.4
   H2O + Two linked disacharide pentapeptide murein units (uncrosslinked, middle of chain) => D-Alanine + Two linked disacharide pentapeptide and tetrapeptide murein units (uncrosslinked, middle of chain)  (periplasm)
   Genes: WP_055744165.1 or WP_055744237.1 or WP_055746025.1

9. Murein D,D-carboxypeptidase (murein5p4p) (periplasm) (MDDCP4pp), EC 3.4.16.4
   H2O + Two linked disacharide pentapeptide and tetrapeptide murein units (uncrosslinked, middle of chain) => D-Alanine + Two linked disacharide tetrapeptide murein units (uncrosslinked, middle of chain)  (periplasm)
   Genes: WP_055744165.1 or WP_055744237.1 or WP_055746025.1

10. Murein polymerizing transglycosylase 2 (three linked units) (MPTG2)
   Undecaprenyl-diphospho-N-acetylmuramoyl-(N-acetylglucosamine)-L-ala-D-glu-meso-2,6-diaminopimeloyl-D-ala-D-ala [cytosol] + Two linked disacharide pentapeptide murein units (uncrosslinked, middle of chain) [periplasm] => H+ [cytosol] + Undecaprenyl diphosphate [cytosol] + Three linked disacharide pentapeptide murein units (uncrosslinked, middle of chain) [periplasm]
   Genes: WP_055743703.1 or (WP_055742955.1 and WP_055743703.1)

11. Murein crosslinking transpeptidase 1A:(A2pm->D-ala) (periplasm) (MCTP2App)
   Three linked disacharide pentapeptide murein units (uncrosslinked, middle of chain) => 2 D-Alanine + Three disacharide linked murein units (pentapeptide crosslinked tetrapeptide (A2pm->D-ala) tetrapeptide corsslinked tetrapeptide (A2pm->D-ala)) (middle of chain)  (periplasm)
   Genes: WP_055743103.1 or WP_055743703.1 or WP_055745095.1 or WP_055746264.1

12. Murein D,D-carboxypeptidase (murein5px4px4p) (periplasm) (MDDCP2pp), EC 3.4.16.4
   H2O + Three disacharide linked murein units (pentapeptide crosslinked tetrapeptide (A2pm->D-ala) tetrapeptide corsslinked tetrapeptide (A2pm->D-ala)) (middle of chain) => D-Alanine + Three disacharide linked murein units (tetrapeptide crosslinked tetrapeptide (A2pm->D-ala) & tetrapeptide corsslinked tetrapeptide (A2pm->D-ala)) (middle of chain)  (periplasm)
   Genes: WP_055744165.1 or WP_055744237.1 or WP_055746025.1